Pathway: Lipopolysaccharide biosynthesis - Phascolarctobacterium faecium
KEGG pathway pfac00540
Organism: Phascolarctobacterium faecium (Prokaryotes > Bacteria > other Bacillota > Phascolarctobacterium)
Genes are placed on KEGG's reference pathway by orthology. The organism may not use every step.
Class: Metabolism > Glycan biosynthesis and metabolism

KDO2-lipid A biosynthesis, Raetz pathway, LpxL-LpxM type (module M00060, partly present):
(1) UDP-N-acetyl-alpha-D-glucosamine => UDP-3-O-(3-hydroxytetradecanoyl)-N-acetylglucosamine. (3R)-3-Hydroxytetradecanoyl-[acyl-carrier protein] + UDP-N-acetyl-alpha-D-glucosamine <=> Acyl-carrier protein + UDP-3-O-(3-hydroxytetradecanoyl)-N-acetylglucosamine (R04567, EC 2.3.1.129). Catalysed by UDP-N-acetylglucosamine acyltransferase: lpxA (PFJ30894_00847).
(2) UDP-3-O-(3-hydroxytetradecanoyl)-N-acetylglucosamine => UDP-3-O-(3-hydroxytetradecanoyl)-D-glucosamine. UDP-3-O-(3-hydroxytetradecanoyl)-N-acetylglucosamine + H2O <=> UDP-3-O-(3-hydroxytetradecanoyl)-D-glucosamine + Acetate (R04587, EC 3.5.1.108). Catalysed by UDP-3-O-[3-hydroxymyristoyl] N-acetylglucosamine deacetylase: lpxC (PFJ30894_00845).
(3) UDP-3-O-(3-hydroxytetradecanoyl)-D-glucosamine => UDP-2,3-bis(3-hydroxytetradecanoyl)glucosamine. UDP-3-O-(3-hydroxytetradecanoyl)-D-glucosamine + (3R)-3-Hydroxytetradecanoyl-[acyl-carrier protein] <=> UDP-2,3-bis(3-hydroxytetradecanoyl)glucosamine + Acyl-carrier protein (R04550, EC 2.3.1.191). Catalysed by UDP-3-O-[3-hydroxymyristoyl] glucosamine N-acyltransferase: lpxD (PFJ30894_00843).
(4) UDP-2,3-bis(3-hydroxytetradecanoyl)glucosamine => Lipid X. UDP-2,3-bis(3-hydroxytetradecanoyl)glucosamine + H2O <=> UMP + Lipid X (R04549, EC 3.6.1.54). Catalysed by UDP-2,3-diacylglucosamine hydrolase: PFJ30894_00848.
(5) UDP-2,3-bis(3-hydroxytetradecanoyl)glucosamine + Lipid X => Lipid A disaccharide. UDP-2,3-bis(3-hydroxytetradecanoyl)glucosamine + Lipid X <=> UDP + Lipid A disaccharide (R04606, EC 2.4.1.182). Catalysed by lipid-A-disaccharide synthase: lpxB (PFJ30894_00849).
(6) Lipid A disaccharide => 2,3,2'3'-Tetrakis(3-hydroxytetradecanoyl)-D-glucosaminyl-1,6-beta-D-glucosamine 1,4'-bisphosphate. Reaction R04657. No gene is listed for this step.
(7) 2,3,2'3'-Tetrakis(3-hydroxytetradecanoyl)-D-glucosaminyl-1,6-beta-D-glucosamine 1,4'-bisphosphate => 3-Deoxy-D-manno-octulosonyl-lipid IV(A). 2,3,2'3'-Tetrakis(3-hydroxytetradecanoyl)-D-glucosaminyl-1,6-beta-D-glucosamine 1,4'-bisphosphate + CMP-3-deoxy-D-manno-octulosonate <=> 3-Deoxy-D-manno-octulosonyl-lipid IV(A) + CMP (R04658, EC 2.4.99.12). Catalysed by 3-deoxy-D-manno-octulosonic-acid transferase: waaA (PFJ30894_00851).
(8) 3-Deoxy-D-manno-octulosonyl-lipid IV(A) => KDO2-lipid IVA. 3-Deoxy-D-manno-octulosonyl-lipid IV(A) + CMP-3-deoxy-D-manno-octulosonate <=> KDO2-lipid IVA + CMP (R05074, EC 2.4.99.13). Catalysed by 3-deoxy-D-manno-octulosonic-acid transferase: waaA.
(9) KDO2-lipid IVA => Lauroyl-KDO2-lipid IV(A). Dodecanoyl-[acyl-carrier protein] + KDO2-lipid IVA <=> Lauroyl-KDO2-lipid IV(A) + Acyl-carrier protein (R05146, EC 2.3.1.241). Catalysed by Kdo2-lipid IVA lauroyltransferase/acyltransferase: PFJ30894_00856.
(10) Lauroyl-KDO2-lipid IV(A) => KDO2-lipid A. Reaction R05075. No gene is listed for this step.

Further reactions:
* KDO2-lipid A => KDO2-lipid A 1-diphosphate. di-trans,poly-cis-Undecaprenyl diphosphate + KDO2-lipid A <=> di-trans,poly-cis-Undecaprenyl phosphate + KDO2-lipid A 1-diphosphate (R11186, EC 2.7.4.29). Catalysed by Kdo2-lipid A phosphotransferase: yeiU (PFJ30894_00421).
* Octadecanoyl-[acyl-carrier protein] + H. pylori KDO2-lipid IVA <=> Stearoyl-KDO2-lipid IVA + Acyl-carrier protein (R12193, EC 2.3.1.-). Catalysed by Kdo2-lipid IVA lauroyltransferase/acyltransferase: PFJ30894_00856.
* 3-Deoxy-D-manno-octulosonyl-lipid IV(A) + CMP-3-deoxy-D-manno-octulosonate <=> Di[3-deoxy-D-manno-octulosonyl]-lipid IV(A) + CMP (R06285, EC 2.4.99.13). Catalysed by 3-deoxy-D-manno-octulosonic-acid transferase: waaA.

Other genes on the map:
* rfaC (PFJ30894_00056): Lipopolysaccharide heptosyltransferase 1 [K02841; EC 2.4.99.23]
* rfaQ (PFJ30894_00055): Lipopolysaccharide core heptosyltransferase RfaQ [K02843; EC 2.4.99.24]
* cptA_1 (PFJ30894_00051): Phosphoethanolamine transferase CptA [K19353; EC 2.7.8.-]
* cptA_2 (PFJ30894_00457): Phosphoethanolamine transferase CptA [K19353; EC 2.7.8.-]
